Pathway: Histidine metabolism - Salinibacter ruber DSM 13855
KEGG pathway sru00340
Organism: Salinibacter ruber DSM 13855 (Prokaryotes > Bacteria > Rhodothermota > Salinibacter)
Projected from a reference pathway through KEGG orthologs, so not all of it need apply to this organism.
Class: Metabolism > Amino acid metabolism

## Histidine biosynthesis, PRPP => histidine (module M00026, complete in this genome)
1) 5-Phospho-alpha-D-ribose 1-diphosphate <=> 1-(5-Phospho-D-ribosyl)-ATP. 1-(5-Phospho-D-ribosyl)-ATP + Diphosphate <=> ATP + 5-Phospho-alpha-D-ribose 1-diphosphate (R01071, EC 2.4.2.17). Catalysed by ATP phosphoribosyltransferase: hisG (SRU_0727).
2) 1-(5-Phospho-D-ribosyl)-ATP => Phosphoribosyl-AMP. 1-(5-Phospho-D-ribosyl)-ATP + H2O <=> Phosphoribosyl-AMP + Diphosphate (R04035, EC 3.6.1.31). Catalysed by phosphoribosyl-ATP pyrophosphohydrolase: SRU_0728.
3) Phosphoribosyl-AMP => 5-(5-Phospho-D-ribosylaminoformimino)-1-(5-phosphoribosyl)-imidazole-4-carboxamide. Phosphoribosyl-AMP + H2O <=> 5-(5-Phospho-D-ribosylaminoformimino)-1-(5-phosphoribosyl)-imidazole-4-carboxamide (R04037, EC 3.5.4.19). Catalysed by phosphoribosyl-AMP cyclohydrolase: SRU_1018.
4) 5-(5-Phospho-D-ribosylaminoformimino)-1-(5-phosphoribosyl)-imidazole-4-carboxamide <=> N-(5'-Phospho-D-1'-ribulosylformimino)-5-amino-1-(5''-phospho-D-ribosyl)-4-imidazolecarboxamide (R04640, EC 5.3.1.16). Catalysed by phosphoribosylformimino-5-aminoimidazole carboxamide ribotide isomerase: hisA (SRU_1564).
5) N-(5'-Phospho-D-1'-ribulosylformimino)-5-amino-1-(5''-phospho-D-ribosyl)-4-imidazolecarboxamide => D-erythro-1-(Imidazol-4-yl)glycerol 3-phosphate. N-(5'-Phospho-D-1'-ribulosylformimino)-5-amino-1-(5''-phospho-D-ribosyl)-4-imidazolecarboxamide + L-Glutamine <=> D-erythro-1-(Imidazol-4-yl)glycerol 3-phosphate + 1-(5'-Phosphoribosyl)-5-amino-4-imidazolecarboxamide + L-Glutamate (R04558, EC 4.3.2.10). Catalysed by imidazole glycerol-phosphate synthase subunit HisF: hisF (SRU_1565); imidazole glycerol-phosphate synthase subunit HisH: hisH (SRU_1561).
6) D-erythro-1-(Imidazol-4-yl)glycerol 3-phosphate => 3-(Imidazol-4-yl)-2-oxopropyl phosphate. D-erythro-1-(Imidazol-4-yl)glycerol 3-phosphate <=> 3-(Imidazol-4-yl)-2-oxopropyl phosphate + H2O (R03457, EC 4.2.1.19). Catalysed by imidazoleglycerol-phosphate dehydratase: hisB (SRU_1559).
7) 3-(Imidazol-4-yl)-2-oxopropyl phosphate <=> L-Histidinol phosphate. L-Histidinol phosphate + 2-Oxoglutarate <=> 3-(Imidazol-4-yl)-2-oxopropyl phosphate + L-Glutamate (R03243, EC 2.6.1.9). Catalysed by histidinol-phosphate aminotransferase: hisC (SRU_2128).
8) L-Histidinol phosphate => L-Histidinol. L-Histidinol phosphate + H2O <=> L-Histidinol + Orthophosphate (R03013, EC 3.1.3.15). Catalysed by histidinol-phosphatase: SRU_1342.
9) L-Histidinol => L-Histidinal. L-Histidinol + NAD+ <=> L-Histidinal + NADH + H+ (R03012, EC 1.1.1.23). Catalysed by histidinol dehydrogenase: hisD (SRU_2127).
10) L-Histidinal => L-Histidine. L-Histidinal + H2O + NAD+ <=> L-Histidine + NADH + H+ (R01163, EC 1.1.1.23). Catalysed by histidinol dehydrogenase: hisD.

## Further reactions
  L-Histidine => Urocanate. L-Histidine <=> Urocanate + Ammonia (R01168, EC 4.3.1.3). Catalysed by histidine ammonia-lyase: hutH (SRU_0722).
  L-Histidine => Hercynine. L-Histidine + 3 S-Adenosyl-L-methionine + H+ <=> Hercynine + 3 S-Adenosyl-L-homocysteine (R01169, EC 2.1.1.44). Catalysed by L-histidine Nalpha-methyltransferase: SRU_2002.
  Imidazole-4-acetaldehyde => Imidazole-4-acetate. Imidazole-4-acetaldehyde + NAD+ + H2O <=> Imidazole-4-acetate + NADH + H+ (R04065, EC 1.2.1.3). Catalysed by aldehyde dehydrogenase (NAD+): SRU_1228, SRU_1456.
  N-Methylhistamine => Methylimidazole acetaldehyde. N-Methylhistamine + H2O + Oxygen <=> Methylimidazole acetaldehyde + Ammonia + Hydrogen peroxide (R04674, EC 1.4.3.4). Catalysed by monoamine oxidase: SRU_0427.

## Compounds on the reference map, across all species
L-Glutamate; 2-Oxoglutarate; L-Aspartate; 5-Phospho-alpha-D-ribose 1-diphosphate; L-Histidine; Carnosine; Histamine; N-Formimino-L-glutamate; Urocanate; L-Histidinol; N-Formyl-L-aspartate; N-Formyl-L-glutamate; L-Histidinol phosphate; N(pi)-Methyl-L-histidine; beta-Alanyl-N(pi)-methyl-L-histidine; 3-(Imidazol-4-yl)-2-oxopropyl phosphate; L-Histidinal; 1-(5-Phospho-D-ribosyl)-ATP; Phosphoribosyl-AMP; Imidazole-4-acetate; Imidazol-5-yl-pyruvate; N-Formimino-L-aspartate; 4-Imidazolone-5-propanoate; 1-(5-Phosphoribosyl)imidazole-4-acetate; D-erythro-1-(Imidazol-4-yl)glycerol 3-phosphate; 1-(5'-Phosphoribosyl)-5-amino-4-imidazolecarboxamide; 5-(5-Phospho-D-ribosylaminoformimino)-1-(5-phosphoribosyl)-imidazole-4-carboxamide; N-(5'-Phospho-D-1'-ribulosylformimino)-5-amino-1-(5''-phospho-D-ribosyl)-4-imidazolecarboxamide; N-Methylhistamine; Imidazole-4-acetaldehyde; (1-Ribosylimidazole)-4-acetate; 4-Imidazolone-5-acetate; 4-(beta-Acetylaminoethyl)imidazole; Hydantoin-5-propionate; Imidazole lactate; Ergothioneine; Thiourocanic acid; 4-Oxoglutaramate; Hercynine; Methylimidazole acetaldehyde; Methylimidazoleacetic acid; N-Carbamyl-L-glutamate; Isoglutamine; Formylisoglutamine; Dihydrourocanate; S-(Hercyn-2-yl)-L-cysteine S-oxide; gamma-L-Glutamyl-S-(hercyn-2-yl)-L-cysteine S-oxide

## Modules complete in this genome
  Histidine biosynthesis, PRPP => histidine (M00026)
  Ergothioneine anaerobic biosynthesis, histidine => ergothioneine (M01063)

## Related pathways
  Pentose phosphate pathway; Purine metabolism; Alanine, aspartate and glutamate metabolism
